# Chromatin organisation > nucleosome remodeling > SWI/SNF chromatin remodeling complexes > BAF-type modules

Organism: Cenchrus purpureus
Source: MapMan bin assignment (PLAZA 5.0)

Chromatin organisation > nucleosome remodeling > SWI/SNF chromatin remodeling complexes > BAF-type modules > component AN3/GIF (2):
- GWHGAORA019530
- GWHGAORA051051

Chromatin organisation > nucleosome remodeling > SWI/SNF chromatin remodeling complexes > BAF-type modules > component BRD (5):
GWHGAORA006965, GWHGAORA007325, GWHGAORA048470, GWHGAORA049006, GWHGAORA054287

Chromatin organisation > nucleosome remodeling > SWI/SNF chromatin remodeling complexes > BAF-type modules > component BCL7B (3):
GWHGAORA002450, GWHGAORA005140, GWHGAORA008601

Chromatin organisation > nucleosome remodeling > SWI/SNF chromatin remodeling complexes > BAF-type modules > component GLTSCR (4):
GWHGAORA013818 GWHGAORA023232 GWHGAORA035373 GWHGAORA061474

Identifier: 12.4.1.2
Parent bin: Chromatin organisation > nucleosome remodeling > SWI/SNF chromatin remodeling complexes
Child terms with annotated genes: Chromatin organisation > nucleosome remodeling > SWI/SNF chromatin remodeling complexes > BAF-type modules > component AN3/GIF (2); Chromatin organisation > nucleosome remodeling > SWI/SNF chromatin remodeling complexes > BAF-type modules > component BRD (5); Chromatin organisation > nucleosome remodeling > SWI/SNF chromatin remodeling complexes > BAF-type modules > component BCL7B (3); Chromatin organisation > nucleosome remodeling > SWI/SNF chromatin remodeling complexes > BAF-type modules > component GLTSCR (4)
